# Cyanoamino acid metabolism - Brucella suis 1330
KEGG pathway bms00460
Organism: Brucella suis 1330 (Prokaryotes > Bacteria > Alphaproteobacteria > Brucella)
Projected from a reference pathway through KEGG orthologs, so not all of it need apply to this organism.
Class: Metabolism > Metabolism of other amino acids

Reactions:
L-Asparagine => L-Aspartate. L-Asparagine + H2O <=> L-Aspartate + Ammonia (R00485, EC 3.5.1.1). Catalysed by L-asparaginase: BR1960, BR1962.
Glycine <=> L-Serine. 5,10-Methylenetetrahydrofolate + Glycine + H2O <=> Tetrahydrofolate + L-Serine (R00945, EC 2.1.2.1). Catalysed by glycine hydroxymethyltransferase: glyA (BR0765).
